A KEGG organism pathway
Organism: Sphingobacterium spiritivorum (Prokaryotes > Bacteria > Bacteroidota > Sphingobacterium)
Projected from a reference pathway through KEGG orthologs, so not all of it need apply to this organism.

Reaction sequence 1 (genes listed for only part of it):
(1) GTP => Formamidopyrimidine nucleoside triphosphate. GTP + H2O <=> Formamidopyrimidine nucleoside triphosphate (R00428, EC 3.5.4.16). Catalysed by GTP cyclohydrolase IA: folE (I6J01_08010).
(2) Formamidopyrimidine nucleoside triphosphate => 2,5-Diaminopyrimidine nucleoside triphosphate. Formamidopyrimidine nucleoside triphosphate + H2O <=> 2,5-Diaminopyrimidine nucleoside triphosphate + Formate (R05046, EC 3.5.4.16). Catalysed by GTP cyclohydrolase IA: folE.
(3) 2,5-Diaminopyrimidine nucleoside triphosphate <=> 2,5-Diamino-6-(5'-triphosphoryl-3',4'-trihydroxy-2'-oxopentyl)-amino-4-oxopyrimidine (R05048, EC 3.5.4.16). Catalysed by GTP cyclohydrolase IA: folE.
(4) 2,5-Diamino-6-(5'-triphosphoryl-3',4'-trihydroxy-2'-oxopentyl)-amino-4-oxopyrimidine => 7,8-Dihydroneopterin 3'-triphosphate. 7,8-Dihydroneopterin 3'-triphosphate + H2O <=> 2,5-Diamino-6-(5'-triphosphoryl-3',4'-trihydroxy-2'-oxopentyl)-amino-4-oxopyrimidine (R04639, EC 3.5.4.16). Catalysed by GTP cyclohydrolase IA: folE.
(5) 7,8-Dihydroneopterin 3'-triphosphate => Dihydroneopterin phosphate. Reaction R04638. No gene is listed for this step.
(6) Dihydroneopterin phosphate => 7,8-Dihydroneopterin. Reaction R04621. No gene is listed for this step.
- Alternative to steps 5-6: 7,8-Dihydroneopterin 3'-triphosphate => 7,8-Dihydroneopterin. 7,8-Dihydroneopterin 3'-triphosphate + 3 H2O <=> 7,8-Dihydroneopterin + 3 Orthophosphate (R04620, EC 3.1.3.1). Catalysed by alkaline phosphatase: I6J01_16680, I6J01_19950.
(7) 7,8-Dihydroneopterin => 6-(Hydroxymethyl)-7,8-dihydropterin. 7,8-Dihydroneopterin <=> Glycolaldehyde + 6-(Hydroxymethyl)-7,8-dihydropterin (R03504, EC 4.1.2.25). Catalysed by 7,8-dihydroneopterin aldolase/epimerase/oxygenase: I6J01_01335.
(8) 6-(Hydroxymethyl)-7,8-dihydropterin => 6-Hydroxymethyl-7,8-dihydropterin diphosphate. ATP + 6-(Hydroxymethyl)-7,8-dihydropterin <=> AMP + 6-Hydroxymethyl-7,8-dihydropterin diphosphate (R03503, EC 2.7.6.3). Catalysed by 2-amino-4-hydroxy-6-hydroxymethyldihydropteridine diphosphokinase: folK (I6J01_12960).
(9) From the product of step 7: 6-(Hydroxymethyl)-7,8-dihydropterin => Dihydropteroate. 6-(Hydroxymethyl)-7,8-dihydropterin + 4-Aminobenzoate <=> Dihydropteroate + H2O (R03066, EC 2.5.1.15). Catalysed by dihydropteroate synthase: folP (I6J01_11530).
(10) From the product of step 8: 6-Hydroxymethyl-7,8-dihydropterin diphosphate => Dihydropteroate. 6-Hydroxymethyl-7,8-dihydropterin diphosphate + 4-Aminobenzoate <=> Diphosphate + Dihydropteroate (R03067, EC 2.5.1.15). Catalysed by dihydropteroate synthase: folP.
(11) Dihydropteroate => Dihydrofolate. ATP + Dihydropteroate + L-Glutamate <=> ADP + Orthophosphate + Dihydrofolate (R02237, EC 6.3.2.12, 6.3.2.17). Catalysed by dihydrofolate synthase / folylpolyglutamate synthase: I6J01_05015.
(12) Dihydrofolate <=> Tetrahydrofolate. Tetrahydrofolate + NAD+ <=> Dihydrofolate + NADH + H+ (R00936, EC 1.5.1.3). Catalysed by dihydrofolate reductase: I6J01_12400. Alternatively: Tetrahydrofolate + NADP+ <=> Dihydrofolate + NADPH + H+ (R00939, EC 1.5.1.3). Catalysed by dihydrofolate reductase: I6J01_12400.

Reaction sequence 2 (genes listed for only part of it):
(1) GTP => Formamidopyrimidine nucleoside triphosphate. Reaction R00428 (folE), as in step 1 of reaction sequence 1.
(2) Formamidopyrimidine nucleoside triphosphate => 2,5-Diaminopyrimidine nucleoside triphosphate. Reaction R05046 (folE), as in step 2 of reaction sequence 1.
(3) 2,5-Diaminopyrimidine nucleoside triphosphate => 2,5-Diamino-6-(5'-triphosphoryl-3',4'-trihydroxy-2'-oxopentyl)-amino-4-oxopyrimidine. Reaction R05048 (folE), as in step 3 of reaction sequence 1.
(4) 2,5-Diamino-6-(5'-triphosphoryl-3',4'-trihydroxy-2'-oxopentyl)-amino-4-oxopyrimidine => 7,8-Dihydroneopterin 3'-triphosphate. Reaction R04639 (folE), as in step 4 of reaction sequence 1.
(5) 7,8-Dihydroneopterin 3'-triphosphate => 6-Carboxy-5,6,7,8-tetrahydropterin. 7,8-Dihydroneopterin 3'-triphosphate + H2O <=> 6-Carboxy-5,6,7,8-tetrahydropterin + Acetaldehyde + Triphosphate (R09959, EC 4.1.2.50). Catalysed by 6-pyruvoyltetrahydropterin/6-carboxytetrahydropterin synthase: I6J01_08015.
(6) 6-Carboxy-5,6,7,8-tetrahydropterin => 7-Carboxy-7-carbaguanine. 6-Carboxy-5,6,7,8-tetrahydropterin <=> 7-Carboxy-7-carbaguanine + Ammonia (R10002, EC 4.3.99.3). Catalysed by 7-carboxy-7-deazaguanine synthase: I6J01_00930.
(7) 7-Carboxy-7-carbaguanine => 7-Cyano-7-carbaguanine. 2 ATP + Ammonia + 7-Carboxy-7-carbaguanine <=> 2 AMP + 2 Diphosphate + 7-Cyano-7-carbaguanine (R09978, EC 6.3.4.20). Catalysed by 7-cyano-7-deazaguanine synthase: I6J01_07750.
(8) 7-Cyano-7-carbaguanine => 7-Aminomethyl-7-carbaguanine. Reaction R07605. No gene is listed for this step.

Further reactions:
- GTP => 2,5-Diamino-6-(5-phospho-D-ribosylamino)pyrimidin-4(3H)-one. GTP + 4 H2O <=> Formate + 2,5-Diamino-6-(5-phospho-D-ribosylamino)pyrimidin-4(3H)-one + 2 Orthophosphate (R00425, EC 3.5.4.25). Catalysed by 3,4-dihydroxy 2-butanone 4-phosphate synthase / GTP cyclohydrolase II: I6J01_04000.
- 7,8-Dihydroneopterin 3'-triphosphate => 6-Pyruvoyltetrahydropterin. 7,8-Dihydroneopterin 3'-triphosphate <=> 6-Pyruvoyltetrahydropterin + Triphosphate (R04286, EC 4.2.3.12). Catalysed by 6-pyruvoyltetrahydropterin/6-carboxytetrahydropterin synthase: I6J01_08015.
- 7,8-Dihydroneopterin => 7,8-Dihydroxanthopterin. 7,8-Dihydroneopterin + Oxygen <=> 7,8-Dihydroxanthopterin + Formate + Glycolaldehyde (R11037, EC 1.13.11.81). Catalysed by 7,8-dihydroneopterin aldolase/epimerase/oxygenase: I6J01_01335.
- 7,8-Dihydroneopterin <=> 7,8-Dihydromonapterin (R11073, EC 5.1.99.8). Catalysed by 7,8-dihydroneopterin aldolase/epimerase/oxygenase: I6J01_01335.
- Dihydrofolate <=> Folate. Dihydrofolate + NAD+ <=> Folate + NADH + H+ (R02235, EC 1.5.1.3). Catalysed by dihydrofolate reductase: I6J01_12400.
- Folate => Tetrahydrofolate. Tetrahydrofolate + 2 NAD+ <=> Folate + 2 NADH + 2 H+ (R00937, EC 1.5.1.3). Catalysed by dihydrofolate reductase: I6J01_12400.
- Tetrahydrofolate <=> THF-L-glutamate. ATP + Tetrahydrofolate + L-Glutamate <=> ADP + Orthophosphate + THF-L-glutamate (R00942, EC 6.3.2.17). Catalysed by dihydrofolate synthase / folylpolyglutamate synthase: I6J01_05015.
- Folate => Tetrahydrofolate. Tetrahydrofolate + 2 NADP+ <=> Folate + 2 NADPH + 2 H+ (R00940, EC 1.5.1.3). Catalysed by dihydrofolate reductase: I6J01_12400.
- Dihydrofolate <=> Folate. Dihydrofolate + NADP+ <=> Folate + NADPH + H+ (R02236, EC 1.5.1.3). Catalysed by dihydrofolate reductase: I6J01_12400.
- Tetrahydrobiopterin => 4a-Hydroxytetrahydrobiopterin. L-Phenylalanine + Tetrahydrobiopterin + Oxygen <=> L-Tyrosine + 4a-Hydroxytetrahydrobiopterin (R07211, EC 1.14.16.1). Catalysed by phenylalanine-4-hydroxylase: I6J01_10905.
- 7,8-Dihydrobiopterin => Tetrahydrobiopterin. Tetrahydrobiopterin + NADP+ <=> 7,8-Dihydrobiopterin + NADPH + H+ (R11765, EC 1.5.1.3). Catalysed by dihydrofolate reductase: I6J01_12400.
- Chorismate => 4-Amino-4-deoxychorismate. Chorismate + L-Glutamine <=> 4-Amino-4-deoxychorismate + L-Glutamate (R01716, EC 2.6.1.85). Catalysed by para-aminobenzoate synthetase component I: I6J01_19470.
- THF-polyglutamate <=> THF-polyglutamate. ATP + THF-polyglutamate(n) + L-Glutamate <=> ADP + Orthophosphate + THF-polyglutamate(n+1) (R04241, EC 6.3.2.17). Catalysed by dihydrofolate synthase / folylpolyglutamate synthase: I6J01_05015.

Name of this pathway: Folate biosynthesis - Sphingobacterium spiritivorum
KEGG pathway sspi00790
Class: Metabolism > Metabolism of cofactors and vitamins

Modules complete in this genome:
- Tetrahydrofolate biosynthesis, GTP => THF (M00126)
